Regulon: LPERR03G01640 targets (part 2 of 5)
Species: Leersia perrieri
Database: PlantRegMap
Method: promoter scan with the factor's binding motif, no further support

Genes with the motif in their promoter, continued:
LPERR01G24540, LPERR08G01810, LPERR03G19450, LPERR03G13650, LPERR02G27320, LPERR08G07390, LPERR03G10250, LPERR05G15780, LPERR01G07710, LPERR08G00660, LPERR09G02800, LPERR12G13670, LPERR07G15830, LPERR04G26170, LPERR09G12420, LPERR02G20600, LPERR04G13910, LPERR11G17460, LPERR07G07360, LPERR06G09320, LPERR03G08340, EPlLPEG00000001472, LPERR04G13220, LPERR09G04340, LPERR09G06570,
LPERR01G38880, LPERR01G39170, LPERR02G05830, LPERR03G23960, LPERR11G06840, LPERR10G07950, LPERR01G03360, LPERR11G18050, LPERR08G07980, EPlLPEG00000001136, LPERR08G15900, LPERR08G20670, LPERR05G14930, LPERR03G15720, LPERR09G10290, LPERR09G03940, LPERR02G18590, EPlLPEG00000001258, LPERR10G02920, LPERR11G00420, LPERR02G20150, LPERR10G06570, LPERR02G13420, LPERR12G10890, LPERR09G12120,
LPERR06G12020, LPERR09G11000, LPERR02G08730, LPERR11G11760, LPERR09G06200, LPERR06G19330, LPERR01G03660, LPERR03G32130, LPERR04G19550, LPERR08G15440, LPERR04G20130, LPERR06G08030, LPERR03G20890, LPERR01G08980, LPERR04G10740, LPERR02G31170, LPERR02G16120, LPERR01G19690, LPERR06G15140, LPERR07G21260, LPERR01G13410, LPERR01G22830, LPERR01G32760, LPERR02G04820, LPERR03G25550,
LPERR04G07810, LPERR07G01590, LPERR09G15260, LPERR05G09550, LPERR02G27280, LPERR02G08640, LPERR05G06350, LPERR02G28130, LPERR02G12020, LPERR06G22850, LPERR01G38620, LPERR01G32710, LPERR12G04350, LPERR04G17270, LPERR05G16310, LPERR08G10590, LPERR08G20040, LPERR04G17660, LPERR05G06980, LPERR02G12040, LPERR06G06670, LPERR01G01130, LPERR05G07750, LPERR12G04420, LPERR03G07890,
LPERR04G14270, EPlLPEG00000000032, LPERR12G05290, LPERR03G20500, LPERR10G00340, LPERR05G04090, LPERR03G35650, LPERR07G07570, EPlLPEG00000000974, LPERR03G08980, LPERR08G06470, LPERR05G11920, LPERR07G14140, LPERR07G07770, LPERR08G11460, LPERR03G29690, LPERR10G13280, LPERR08G13700, LPERR10G15360, LPERR02G12230, LPERR12G12010, LPERR04G13920, LPERR07G07000, LPERR01G34190, LPERR03G05430,
LPERR02G04410, LPERR04G25090, LPERR09G03490, LPERR03G18670, EPlLPEG00000001716, LPERR05G14390, LPERR04G01850, LPERR05G01800, EPlLPEG00000001242, LPERR02G12410, LPERR01G05080, LPERR06G15380, LPERR10G00990, LPERR10G10810, LPERR03G17450, LPERR04G24810, LPERR03G20750, LPERR02G15650, LPERR12G08460, EPlLPEG00000000850, LPERR07G19530, LPERR12G03580, LPERR02G10290, LPERR05G14450, LPERR02G06460,
LPERR05G00530, LPERR01G37420, LPERR06G02870, LPERR03G32160, LPERR01G36780, LPERR07G16220, LPERR03G35240, LPERR09G10780, LPERR12G16250, LPERR10G07270, LPERR07G00020, LPERR07G16020, LPERR08G01960, LPERR04G24050, LPERR02G23290, LPERR05G23330, LPERR11G13050, LPERR07G05850, LPERR03G28550, LPERR05G08190, LPERR09G04610, LPERR02G27670, LPERR02G16340, LPERR03G15310, LPERR09G00830,
LPERR09G15100, LPERR09G16190, LPERR03G05930, LPERR12G04320, LPERR09G12080, LPERR01G10620, LPERR10G13820, LPERR09G00500, LPERR09G14750, LPERR06G22680, LPERR06G21690, LPERR03G00850, LPERR03G29680, LPERR11G15350, LPERR09G10330, LPERR11G15380, LPERR09G00130, LPERR02G23010, LPERR03G21240, LPERR07G20570, LPERR06G07230, EPlLPEG00000001480, LPERR09G08440, LPERR10G01660, LPERR11G02200,
LPERR02G12740, LPERR08G13060, LPERR10G09150, LPERR04G25140, LPERR10G01580, LPERR07G00060, LPERR11G17290, LPERR08G10730, EPlLPEG00000000196, LPERR11G01180, LPERR02G18800, LPERR02G25220, LPERR04G09560, LPERR03G01650, LPERR03G35160, LPERR05G07160, LPERR05G10230, LPERR10G07870, LPERR06G01390, LPERR08G09620, LPERR10G15520, LPERR04G16390, LPERR06G06440, LPERR03G32890, EPlLPEG00000001934,
EPlLPEG00000000746, LPERR04G17990, LPERR11G02360, LPERR07G04850, PFK, LPERR04G04420, LPERR12G13860, LPERR03G17430, LPERR10G09400, LPERR03G27520, LPERR03G14130, LPERR03G09390, LPERR09G02790, LPERR10G02320, LPERR03G25900, LPERR07G19810, LPERR04G00740, LPERR07G23790, LPERR01G04200, LPERR12G15460, LPERR07G08360, LPERR02G05570, LPERR10G02900, LPERR04G03370, LPERR03G22470,
LPERR06G07870, LPERR07G20930, LPERR07G02810, LPERR07G13080, LPERR03G07600, LPERR07G10050, LPERR03G01640, LPERR05G21040, LPERR03G24550, LPERR03G01170, LPERR11G14560, LPERR05G17380, LPERR06G14250, EPlLPEG00000001216, LPERR02G05750, LPERR10G10320, LPERR03G06620, LPERR05G18740, LPERR03G28740, LPERR06G03950, EPlLPEG00000000294, LPERR04G01240, LPERR12G12240, LPERR10G02210, LPERR05G21010,
LPERR11G18720, LPERR12G11890, EPlLPEG00000000056, EPlLPEG00000001540, LPERR02G24220, LPERR10G05770, LPERR01G05050, LPERR01G11980, LPERR03G17000, LPERR03G25880, LPERR02G14860, LPERR04G19420, LPERR11G14130, LPERR01G30730, LPERR03G12500, LPERR12G06280, LPERR01G22540, LPERR05G07380, LPERR03G10510, LPERR09G09040, LPERR03G29210, LPERR05G16250, LPERR04G18660, LPERR10G15300, LPERR06G16440,
LPERR01G01210, LPERR03G15080, LPERR10G13450, LPERR02G07060, LPERR01G07740, LPERR09G03780, LPERR04G12280, LPERR02G18670, LPERR07G10970, LPERR01G18000, LPERR09G04640, LPERR04G10230, LPERR01G36120, LPERR12G02060, LPERR06G22020, LPERR03G12860, LPERR03G02410, LPERR06G08000, LPERR04G05650, EPlLPEG00000001879, LPERR06G11430, GATB, LPERR06G19920, LPERR02G16890, LPERR07G11860,
LPERR09G15820, LPERR11G14470, LPERR10G02380, LPERR11G11640, EPlLPEG00000000020, LPERR02G09520, LPERR11G17920, LPERR12G05240, LPERR11G13130, LPERR11G19610, LPERR05G11110, LPERR05G03330, LPERR11G06220, LPERR03G31510, LPERR05G19430, LPERR01G04060, LPERR07G14500, LPERR09G10870, LPERR05G19680, LPERR02G01000, LPERR04G08830, LPERR08G18760, LPERR02G14720, LPERR10G11820, LPERR07G23470,
LPERR01G07610, LPERR02G08610, LPERR01G22170, LPERR01G16100, LPERR01G17600, LPERR02G00950, LPERR12G08950, LPERR07G04580, LPERR04G15330, LPERR01G27670, LPERR02G23150, LPERR02G11880, LPERR08G16580, LPERR01G20570, LPERR04G22030, LPERR07G12660, LPERR02G11420, LPERR01G12820, LPERR11G14860, LPERR09G12600, LPERR07G11580, LPERR01G05030, LPERR01G16970, LPERR10G15230, LPERR04G10420,
LPERR06G15900, LPERR12G09500, LPERR12G13850, LPERR07G19070, LPERR06G03170, LPERR08G03410, EPlLPEG00000001840, LPERR10G09640, LPERR11G20370, LPERR06G06400, LPERR03G03910, LPERR01G17960, LPERR03G27260, LPERR10G07350, LPERR08G14140, LPERR08G08260, LPERR10G10730, LPERR02G26280, LPERR02G11950, LPERR12G14170, LPERR12G13970, LPERR04G03310, LPERR12G08060, LPERR06G03350, LPERR03G32910,
LPERR10G13230, LPERR05G02270, LPERR03G14890, LPERR01G15280, LPERR02G14460, LPERR02G15660, LPERR03G30860, LPERR10G14390, LPERR04G18530, LPERR07G04070, LPERR12G09390, LPERR02G26460, LPERR09G08860, LPERR01G27800, LPERR09G04940, LPERR10G15400, LPERR02G06880, LPERR05G21620, LPERR05G03660, EPlLPEG00000001154, LPERR08G04090, LPERR12G07360, LPERR07G14450, LPERR03G35430, LPERR12G12200,
LPERR11G13390, LPERR08G18070, LPERR04G11320, LPERR04G24390, LPERR11G07560, LPERR08G01420, LPERR10G11280, LPERR05G10130, LPERR07G12520, LPERR07G23760, LPERR11G18650, LPERR10G12260, LPERR10G13790, LPERR11G16140, LPERR01G00140, LPERR08G05380, LPERR02G19050, LPERR03G31190, LPERR07G14230, LPERR01G20420, LPERR11G20270, LPERR07G23770, LPERR02G30130, LPERR06G16870, LPERR12G10130,
EPlLPEG00000001583, LPERR07G23240, LPERR09G02090, LPERR07G03420, LPERR12G04440, LPERR01G31080, LPERR02G05980, LPERR03G05680, LPERR12G12600, LPERR07G14820, LPERR01G10950, LPERR01G10120, LPERR09G08550, LPERR09G03530, EPlLPEG00000001448, LPERR05G01230, LPERR09G01180, LPERR04G25110, LPERR03G05850, LPERR09G10260, LPERR08G17430, LPERR05G11730, LPERR01G04090, LPERR08G20360, LPERR11G01070,
LPERR03G00720, LPERR06G14980, LPERR11G09140, LPERR02G11690, LPERR05G06030, LPERR03G21620, LPERR02G28380, LPERR04G17110, LPERR09G13000, LPERR02G15510, LPERR03G20250, LPERR08G00910, LPERR06G06340, LPERR06G21700, LPERR09G00110, LPERR04G14000, LPERR12G10060, LPERR03G26390, LPERR11G02750, LPERR03G00400, LPERR12G00200, LPERR01G36150, LPERR02G04610, LPERR12G08360, LPERR03G22090,
LPERR05G01510, LPERR01G08790, LPERR08G18570, LPERR07G12390, LPERR07G04520, LPERR03G19480, LPERR07G15800, LPERR09G04010, LPERR05G11570, LPERR07G16050, LPERR03G32900, LPERR02G06730, LPERR11G14180, LPERR02G19990, LPERR02G27650, LPERR07G00040, LPERR04G18410, LPERR01G03940, LPERR05G08540, EPlLPEG00000000665, LPERR12G12730, LPERR04G16120, LPERR08G03430, LPERR11G12990, LPERR06G08720,
LPERR01G04910, LPERR01G37580, LPERR02G10310, LPERR05G10570, LPERR08G13800, LPERR04G26270, LPERR11G14770, LPERR07G03410, LPERR05G04860, LPERR03G33810, LPERR07G18760, LPERR02G18160, LPERR01G18910, LPERR03G19060, LPERR11G11230, LPERR03G26670, LPERR02G31720, LPERR10G01240, LPERR02G28700, LPERR04G20180, LPERR04G15860, LPERR10G14010, LPERR09G10660, LPERR03G24670, LPERR09G16480,
LPERR05G10940, LPERR10G06390, LPERR12G14850, LPERR01G37540, LPERR01G07160, LPERR02G17420, LPERR08G09970, LPERR12G13880, LPERR04G25580, LPERR08G11720, LPERR05G11100, LPERR03G03450, LPERR09G09720, LPERR03G17090, LPERR01G13600, LPERR06G11280, LPERR08G19730, LPERR10G15070, LPERR04G20270, LPERR07G21960, LPERR02G00920, LPERR08G03840, LPERR03G32430, LPERR03G22910, LPERR11G20350,
LPERR02G01510, LPERR04G11720, LPERR01G15750, LPERR12G01200, LPERR05G15590, LPERR05G23580, EPlLPEG00000000763, LPERR01G14970, LPERR05G23920, EPlLPEG00000001076, LPERR01G06210, LPERR01G18280, LPERR04G23180, LPERR02G01640, LPERR03G07500, LPERR02G24060, LPERR09G04020, LPERR01G17460, LPERR11G12970, LPERR02G09690, LPERR12G07400, LPERR02G29160, LPERR09G16490, LPERR04G00460, LPERR07G07330,
LPERR12G06090, LPERR12G02740, LPERR01G09230, LPERR05G23090, LPERR01G28210, LPERR02G23110, LPERR02G03420, LPERR06G23300, LPERR09G08640, LPERR07G04160, LPERR05G23070, LPERR01G34770, LPERR06G10910, LPERR02G10120, LPERR04G00060, LPERR01G00040, LPERR08G13910, EPlLPEG00000001174, LPERR05G20730, LPERR08G07050, LPERR07G10660, LPERR03G09340, LPERR01G08610, LPERR09G14800, LPERR01G22870,
LPERR11G19420, LPERR02G10860, LPERR10G15160, LPERR09G08400, LPERR02G24990, LPERR02G25320, LPERR12G11700, LPERR10G02450, LPERR03G28030, LPERR12G15210, LPERR01G34440, LPERR02G21240, LPERR03G11450, LPERR07G11280, LPERR03G16570, LPERR10G12650, LPERR03G21340, LPERR09G03000, LPERR06G05510, LPERR03G14160, LPERR06G15550, LPERR07G07150, LPERR07G07300, LPERR10G01270, LPERR01G01570,
LPERR03G20310, LPERR12G12290, LPERR02G20010, LPERR07G12900, LPERR03G30380, LPERR04G10680, LPERR10G07450, LPERR10G13550, LPERR05G03160, LPERR09G14660, LPERR08G16310, LPERR02G00130, LPERR05G01780, LPERR03G23210, LPERR11G18640, LPERR04G01040, LPERR03G23360, LPERR05G02740, LPERR01G39600, LPERR02G14510, LPERR11G01410, LPERR01G10540, LPERR03G16310, LPERR01G21540, LPERR02G27160,
LPERR09G14600, LPERR12G15860, LPERR02G05190, LPERR05G12930, LPERR03G19630, LPERR10G01800, LPERR08G05030, LPERR12G16750, LPERR05G21540, LPERR06G23740, LPERR11G02810, LPERR05G10120, LPERR01G09790, LPERR06G03290, LPERR02G28840, LPERR10G07060, LPERR06G05840, LPERR04G16630, LPERR01G34430, LPERR10G10220, LPERR11G01420, LPERR07G11520, LPERR12G00300, LPERR05G18020, LPERR01G26850,
LPERR03G27970, LPERR01G39040, LPERR10G08220, LPERR05G12000, LPERR01G20240, LPERR03G04410, LPERR11G09420, LPERR01G17190, LPERR09G05600, LPERR09G11920, EPlLPEG00000001773, LPERR10G07710, LPERR11G12920, LPERR03G21720, LPERR03G00990, LPERR02G04030, LPERR01G20750, LPERR03G19670, LPERR10G01560, EPlLPEG00000001048, LPERR03G15480, LPERR05G00370, LPERR05G05410, LPERR06G03790, LPERR02G23580,
LPERR04G00770, LPERR12G07890, LPERR11G11670, EPlLPEG00000001833, LPERR10G05110, LPERR03G01820, LPERR01G05500, LPERR10G03200, LPERR07G23400, LPERR03G22010, LPERR08G10610, LPERR05G07980, LPERR05G23220, LPERR03G08920, LPERR09G09990, LPERR08G20730, LPERR04G09480, LPERR01G05980, LPERR01G15260, LPERR01G06720, LPERR03G08780, LPERR03G27410, LPERR08G17360, LPERR08G01820, LPERR04G19510,
LPERR07G20060, LPERR01G01480, LPERR06G10020, LPERR01G01770, LPERR02G05360, LPERR12G03610, LPERR01G39250, LPERR03G19970, LPERR02G18250, LPERR02G15140, LPERR09G14130, LPERR08G05360, EPlLPEG00000001948, LPERR12G01420, EPlLPEG00000001418, LPERR01G37890, LPERR08G11680, LPERR02G23730, LPERR10G08570, LPERR07G21640, EPlLPEG00000000680, LPERR01G38070, LPERR12G01260, LPERR12G00530, LPERR01G29390,
LPERR07G10360, LPERR01G38450, LPERR04G14320, LPERR01G03130, LPERR01G20690, LPERR03G01950, LPERR10G08840, LPERR08G06860, LPERR03G25360, LPERR01G12330, LPERR11G17320, LPERR08G04750, LPERR06G11420, LPERR01G10790, EPlLPEG00000000166, LPERR07G02890, LPERR03G05880, LPERR01G27270, LPERR06G03100, LPERR12G11850, LPERR02G22750, LPERR10G13490, EPlLPEG00000000123, LPERR07G05050, LPERR07G02270,
LPERR05G01430, LPERR11G01040, LPERR02G14190, LPERR06G02780, LPERR01G24330, LPERR02G14970, LPERR12G09460, LPERR04G00510, LPERR02G30920, LPERR02G26860, LPERR11G01890, LPERR11G06910, LPERR06G20730, LPERR12G04690, LPERR04G06080, EPlLPEG00000001477, LPERR06G17310, LPERR03G10550, LPERR02G17000, LPERR01G16570, LPERR09G11140, LPERR05G10780, LPERR04G04360, LPERR06G22130, LPERR03G04730,
LPERR06G19970, LPERR05G06520, LPERR06G14400, LPERR04G18760, LPERR01G35380, LPERR04G00850, EPlLPEG00000000054, LPERR05G19370, LPERR03G16370, LPERR01G33530, LPERR02G19270, LPERR04G09970, LPERR01G36730, LPERR04G04480, LPERR11G16900, EPlLPEG00000001845, LPERR06G05220, EPlLPEG00000001713, LPERR10G13440, LPERR04G18870, LPERR12G03970, EPlLPEG00000000074, LPERR01G35570, LPERR06G23620, LPERR01G03120,
LPERR02G24620, LPERR04G06380, LPERR11G00670, LPERR08G06060, LPERR09G01280, LPERR01G07190, LPERR03G17770, LPERR12G15250, LPERR03G33770, LPERR07G08840, LPERR09G16210, LPERR04G10020, LPERR07G19120, LPERR06G20430, LPERR03G18590, LPERR05G13060, LPERR07G18560, LPERR01G17440, LPERR08G18460, LPERR04G07340, LPERR05G06810, LPERR01G16710, LPERR05G03810, LPERR02G00010, LPERR09G04200,
LPERR05G21240, LPERR12G04340, LPERR03G29320, LPERR07G16820, LPERR06G19630, LPERR01G38240, LPERR05G07900, LPERR03G20440, LPERR06G23840, LPERR07G02110, EPlLPEG00000001527, LPERR01G17990, LPERR06G09080, LPERR03G21130, LPERR10G03860, LPERR03G24520, LPERR07G13430, LPERR12G07160, LPERR02G01120, EPlLPEG00000001096, LPERR06G19850, LPERR08G06220, LPERR06G15050, LPERR08G00360, LPERR07G24250,
LPERR05G20610, LPERR08G20440, LPERR11G05770, LPERR02G04960, LPERR03G34410, LPERR11G10180, LPERR09G12900, LPERR06G14100, LPERR10G10090, LPERR11G04650, LPERR06G04740, LPERR05G20700, LPERR07G20240, LPERR11G11450, LPERR06G12620, LPERR04G20910, LPERR06G00600, LPERR04G24100, LPERR02G19120, LPERR08G17110, LPERR06G06270, LPERR01G39450, LPERR09G08500, LPERR10G11980, LPERR03G17240,
LPERR03G17250, LPERR01G08550, LPERR01G24120, LPERR03G34350, LPERR01G06740, LPERR09G16370, LPERR11G09200, LPERR01G28640, LPERR12G04500, LPERR10G08510, LPERR02G00750, LPERR12G12080, LPERR10G00150, LPERR02G28240, LPERR03G20870, LPERR03G28330, EPlLPEG00000001208, LPERR02G09000, LPERR04G11360, LPERR12G12390, PURA, LPERR11G11430, LPERR11G03010, LPERR07G10600, LPERR11G05360,
LPERR03G30890, LPERR02G12620, LPERR07G24040, LPERR12G11870, LPERR02G22190, LPERR11G11550, LPERR05G10140, LPERR01G08490, LPERR03G31780, LPERR11G06110, LPERR01G27730, LPERR01G05800, LPERR06G02290, LPERR09G06020, LPERR03G30030, LPERR07G20370, LPERR03G27950, LPERR01G10850, LPERR09G12840, LPERR04G12890, LPERR09G07590, LPERR12G00240, LPERR03G35390, LPERR05G09930, LPERR03G14790,
LPERR12G04010, LPERR05G08000, LPERR01G05350, LPERR03G02330, LPERR06G20410, LPERR09G15710, LPERR01G19460, LPERR07G18590, LPERR02G01310, LPERR02G13450, LPERR03G04160, LPERR02G13660, LPERR03G04600, LPERR01G15090, LPERR03G30910, EPlLPEG00000000789, LPERR01G39270, LPERR11G12460, LPERR12G03660, LPERR03G29720, LPERR10G06450, LPERR01G03180, LPERR12G03150, LPERR03G23840, LPERR07G06200,
LPERR01G37840, LPERR09G03080, LPERR04G09880, LPERR05G10680, EPlLPEG00000001645, LPERR11G04590, LPERR01G17800, LPERR05G17000, LPERR08G05840, LPERR09G06360, EPlLPEG00000001058, LPERR11G20330, LPERR10G09490, LPERR05G20720, LPERR03G07810, LPERR02G27480, LPERR12G04920, LPERR04G07370, LPERR05G09410, LPERR09G07170, LPERR06G08900, LPERR05G02910, EPlLPEG00000000223, LPERR08G10070, LPERR05G11660,
LPERR01G20260, LPERR05G11270, LPERR06G09280, LPERR07G20460, LPERR03G14880, LPERR09G04780, LPERR01G08710, LPERR07G06130, LPERR08G05750, LPERR07G20270, LPERR02G18200, LPERR03G18630, EPlLPEG00000001793, LPERR09G14740, LPERR04G13940, LPERR03G03880, LPERR02G28870, LPERR06G15120, LPERR09G15960, LPERR03G05420, LPERR03G23430, LPERR09G14120, LPERR06G21420, LPERR07G13250, LPERR01G00960,
LPERR01G01380, LPERR08G19000, LPERR01G14020, LPERR06G13230, LPERR02G22250, LPERR02G02280, LPERR12G14530, LPERR03G10560, LPERR01G15470, LPERR06G09940, LPERR10G04810, LPERR01G16590, LPERR06G21310, LPERR06G04290, EPlLPEG00000001084, LPERR08G20740, LPERR06G06800, LPERR02G23100, LPERR08G13080, LPERR06G04100, LPERR10G13640, LPERR05G18220, LPERR11G20310, LPERR09G15380, LPERR12G16060,
LPERR11G12030, LPERR02G08820, LPERR08G16340, LPERR01G18360, LPERR01G33870, LPERR10G02570, LPERR06G19260, EPlLPEG00000000005, LPERR06G20780, LPERR04G09330, LPERR09G07910, EPlLPEG00000001188, LPERR05G11510, LPERR09G00180, LPERR06G00930, LPERR11G19000, EPlLPEG00000000264, LPERR01G12800, LPERR05G08810, LPERR12G14330, EPlLPEG00000001642, LPERR02G22900, LPERR07G03230, LPERR08G15080, LPERR04G09410,
LPERR06G23800, LPERR07G11150, EPlLPEG00000001686, LPERR06G11850, LPERR03G29600, LPERR01G16820, LPERR05G22350, LPERR06G21260, LPERR10G04330, LPERR01G05240, LPERR03G21930, LPERR02G13890, LPERR07G15030, LPERR03G16440, LPERR09G14590, LPERR09G03650, EPlLPEG00000001290, LPERR01G09780, LPERR03G03660, LPERR04G16110, LPERR07G20880, LPERR07G06750, LPERR12G00620, LPERR07G01220, LPERR07G19850,
LPERR09G01120, LPERR08G08560, LPERR10G10630, LPERR08G16610, LPERR06G12500, LPERR02G07620, LPERR11G14120, LPERR05G20770, LPERR06G15540, LPERR06G19740, LPERR02G11340, LPERR06G16520, LPERR11G04920, LPERR08G01900, LPERR01G06220, LPERR08G17070, LPERR01G02640, LPERR03G34520, LPERR03G04120, LPERR10G06710, LPERR06G11590, LPERR09G13090, LPERR02G12590, LPERR12G01300, LPERR07G00580,
LPERR02G28460, LPERR01G23940, LPERR05G16750, LPERR03G28760, LPERR03G15930, LPERR01G40000, LPERR01G33060, LPERR04G25490, LPERR02G10080, LPERR11G11860, LPERR09G12820, LPERR01G36990, LPERR07G05830, LPERR07G09290, EPlLPEG00000001830, LPERR06G00860, LPERR03G15530, LPERR07G21750, LPERR05G09790, LPERR07G03120, LPERR01G27420, LPERR03G22060, LPERR09G16340, LPERR02G20310, LPERR04G25230,
LPERR03G05590, LPERR01G03420, LPERR07G17580, LPERR05G03940, LPERR02G13740, LPERR03G15960, LPERR07G18350, LPERR01G06260, LPERR04G01450, LPERR06G21800, LPERR07G22120, LPERR10G03080, LPERR07G00370, LPERR05G03820, LPERR03G18310, LPERR11G18440, LPERR01G01200, LPERR06G04640, LPERR08G18470, LPERR05G10520, LPERR03G11250, LPERR07G00940, LPERR04G00010, LPERR06G06360, LPERR04G00180,
LPERR11G13480, LPERR04G10050, LPERR05G14000, LPERR02G14900, LPERR03G00390, LPERR08G05740, LPERR03G03650, LPERR11G12600, LPERR01G29780, LPERR10G00860, LPERR08G14030, LPERR06G04020, LPERR11G09230, LPERR07G13370, LPERR05G22170, LPERR07G00900, LPERR09G11470, LPERR05G02500, LPERR07G18700, LPERR06G08300, LPERR01G03220, LPERR07G19080, LPERR04G13800, LPERR03G04440, LPERR08G12630,
LPERR11G02940, LPERR07G06540, LPERR11G20140, LPERR03G23880, LPERR08G11230, EPlLPEG00000000160, LPERR02G22130, EPlLPEG00000001445, LPERR05G16380, LPERR02G23530, LPERR10G13810, LPERR12G03490, LPERR02G30390, LPERR11G09470, LPERR10G11460, LPERR04G06030, LPERR05G06420, LPERR05G00060, LPERR06G06900, LPERR11G01160, LPERR12G05310, LPERR10G04940, LPERR04G02840, LPERR06G17720, LPERR01G21080,
LPERR02G17860, LPERR04G23110, EPlLPEG00000000267, LPERR05G21380, LPERR07G09680, LPERR06G08980, LPERR01G04690, LPERR07G09320, LPERR01G11370, LPERR12G11460, LPERR01G39370, LPERR03G15840, LPERR07G05110, LPERR03G31420, LPERR07G18180, LPERR03G30400, LPERR03G15290, LPERR10G09170, LPERR05G17170, LPERR05G21590, LPERR10G10690, LPERR11G06490, LPERR11G12780, LPERR01G26580, LPERR06G07620,
LPERR03G27230, LPERR08G11510, LPERR12G04240, LPERR10G11680, LPERR02G07730, LPERR12G02630, LPERR11G08980, LPERR06G22420, LPERR08G05800, LPERR05G03210, EPlLPEG00000000262, LPERR03G01150, LPERR01G28010, LPERR10G12580, LPERR03G29940, LPERR02G11000, LPERR07G22680, LPERR02G02140, LPERR12G13280, LPERR02G20850, EPlLPEG00000000971, LPERR10G10800, LPERR11G01440, LPERR03G03740, LPERR09G08800,
LPERR11G14370, LPERR03G14350, LPERR02G24290, LPERR02G17030, LPERR05G04820, LPERR08G15220, LPERR09G08920, LPERR02G09270, LPERR10G00940, LPERR01G39820, LPERR12G03770, LPERR01G35980, LPERR04G22010, EPlLPEG00000001977, LPERR05G20260, LPERR03G35310, LPERR12G02390, LPERR01G31650, LPERR09G15980, LPERR08G01100, EPlLPEG00000001711, LPERR07G19360, LPERR10G08710, LPERR06G22490, LPERR07G04120,
LPERR12G14970, LPERR02G03250, LPERR11G13690, LPERR02G30050, LPERR12G02570, LPERR05G04460, LPERR08G00480, LPERR11G17490, LPERR12G02650, LPERR04G22640, LPERR01G38280, LPERR04G01910, LPERR02G24820, LPERR03G02350, LPERR06G11410, EPlLPEG00000001630, LPERR07G18430, LPERR05G08130, LPERR10G10550, LPERR12G08330, LPERR02G28220, LPERR05G06340, LPERR03G30110, LPERR01G05780, LPERR07G18150,
LPERR04G11620, LPERR11G06430, LPERR12G02860, LPERR03G34570, LPERR08G04690, LPERR11G08490, LPERR01G22700, LPERR08G16520, EPlLPEG00000000078, LPERR02G04680, LPERR09G04670, LPERR06G23060, LPERR07G15870, LPERR09G02520, EPlLPEG00000000212, EPlLPEG00000000306, LPERR10G04980, LPERR02G25680, LPERR03G27120, LPERR08G09460, LPERR02G08140, LPERR04G09980, LPERR03G13580, LPERR03G02920, LPERR01G28390,
LPERR06G04540, LPERR01G12240, LPERR12G16980, LPERR01G05840, EPlLPEG00000001727, LPERR10G15500, LPERR11G01090, LPERR10G08130, LPERR09G01090, LPERR08G05280, LPERR05G02060, LPERR07G02670, LPERR05G02340, LPERR03G15300, LPERR03G25340, LPERR05G21080, LPERR02G03370, LPERR03G22230, LPERR01G38120, LPERR03G24760, LPERR03G03470, LPERR06G02570, LPERR04G08730, LPERR02G06430, LPERR01G37710,
LPERR06G11340, LPERR07G12540, LPERR10G03010, LPERR07G23230, LPERR05G03510, LPERR01G22710, LPERR06G09310, LPERR05G14320, LPERR08G08070, LPERR10G03380, LPERR02G17590, LPERR04G08490, LPERR04G08420, LPERR09G08960, LPERR02G07930, LPERR11G06020, LPERR08G02410, LPERR05G03310, LPERR05G10220, LPERR03G12920, LPERR02G06770, LPERR03G35500, LPERR07G02370, EPlLPEG00000001566, LPERR01G03200,
LPERR11G15940, LPERR09G13630, LPERR02G06240, LPERR12G04060, LPERR11G06690, LPERR01G11800, LPERR12G01510, LPERR10G06600, LPERR02G12640, LPERR01G28970, LPERR03G13080, LPERR06G23700, LPERR05G18640, LPERR04G19840, LPERR06G08160, EPlLPEG00000001533, LPERR12G04120, LPERR02G07640, LPERR02G25830, LPERR06G01010, LPERR03G30920, LPERR08G14390, LPERR07G16960, LPERR05G11580, LPERR12G15980,
LPERR05G07970, LPERR03G25610, LPERR07G08410, LPERR06G01920, LPERR04G25530, LPERR06G02530, LPERR04G04930, LPERR01G36530, LPERR10G10970, LPERR10G12330, LPERR08G03780, LPERR06G04720, LPERR01G14160, LPERR04G16670, EPlLPEG00000001423, LPERR02G14410, LPERR04G06580, LPERR08G02890, LPERR02G08490, LPERR02G02360, LPERR01G19050, LPERR01G22570, LPERR01G17270, LPERR07G08810, LPERR08G05770,
LPERR02G21610, LPERR01G24210, LPERR06G21200, EPlLPEG00000001654, LPERR02G11030, LPERR01G30950, LPERR08G20310, LPERR01G18640, LPERR04G07910, LPERR08G16850, LPERR03G24370, LPERR03G32350, LPERR06G02230, LPERR01G25100, EPlLPEG00000000318, LPERR03G15150, LPERR01G05830, LPERR07G18690, LPERR11G00490, LPERR07G05320, LPERR06G01460, LPERR07G16940, LPERR06G15320, LPERR07G20530, LPERR01G33550,
LPERR04G05600, LPERR01G30390, LPERR11G14220, EPlLPEG00000001790, LPERR07G22180, LPERR06G01710, LPERR09G06520, LPERR02G17520, LPERR02G08050, LPERR04G26160, LPERR12G07090, LPERR03G26270, LPERR11G09210, LPERR02G09820, LPERR01G17910, LPERR02G16450, LPERR01G08310, LPERR06G10140, LPERR07G07930, LPERR11G11930, LPERR01G02030, LPERR08G03420, LPERR10G08560, LPERR11G15470, LPERR07G10750,
LPERR07G22430, LPERR06G14090, LPERR01G01190, LPERR03G09830, LPERR05G13790, LPERR12G07580, LPERR02G12150, LPERR07G02980, LPERR03G25220, LPERR08G09440, LPERR11G10300, LPERR06G19980, LPERR05G17880, LPERR02G19410, LPERR06G14660, EPlLPEG00000000684, LPERR01G38360, LPERR08G15210, LPERR12G06140, LPERR07G02240, LPERR05G11120, LPERR08G06890, LPERR09G07530, LPERR01G19130, LPERR01G31860,
LPERR08G17030, LPERR03G28970, LPERR11G00990, LPERR12G15430, LPERR08G18500, LPERR01G36570, LPERR08G18510, LPERR10G04680, LPERR10G04950, LPERR12G01150, LPERR02G08980, LPERR02G00350, LPERR12G02320, LPERR02G01790, LPERR01G37130, LPERR11G08190, LPERR02G01280, LPERR10G08410, LPERR02G31730, LPERR01G36030, LPERR03G14000, LPERR05G03180, LPERR01G18490, EPlLPEG00000000034, LPERR06G22690,
LPERR11G03070, LPERR01G01860, LPERR02G00600, LPERR07G04220, LPERR07G00270, LPERR07G03240, LPERR02G14050, LPERR07G16450, LPERR07G05440, LPERR05G03170, LPERR02G00650, LPERR02G14570, LPERR05G03760, LPERR10G05290, EPlLPEG00000000672, LPERR06G10110, LPERR01G35930, LPERR01G06900, LPERR04G10600, LPERR12G00130, LPERR11G14800, LPERR04G00700, LPERR06G13610, LPERR01G00750, LPERR07G20920,
LPERR04G25720, LPERR01G19530, LPERR02G29360, LPERR01G19610, LPERR08G15590, LPERR03G31480, LPERR06G10340, LPERR05G01050, LPERR01G40060, LPERR01G11310, LPERR08G10630, LPERR08G15060, LPERR03G26690, LPERR04G17230, LPERR06G23520, LPERR03G35450, LPERR10G05630, EPlLPEG00000001576, LPERR01G03800, LPERR05G06610, LPERR07G00610, LPERR04G17950, LPERR10G13610, LPERR06G19270, LPERR09G00630,
LPERR01G36510, LPERR08G19630, LPERR04G18720, LPERR08G05870, LPERR11G03380, LPERR02G11050, LPERR07G00090, LPERR08G18110, LPERR11G19130, LPERR03G10900, LPERR11G15730, LPERR04G19150, EPlLPEG00000001906, LPERR09G07920, LPERR06G14470, LPERR02G29970, LPERR01G35120, LPERR10G03170, LPERR06G07210, LPERR01G15540, LPERR09G01500, LPERR04G04440, LPERR01G16420, LPERR04G14800, LPERR01G17860,
LPERR02G19230, LPERR01G11600, LPERR05G20330, EPlLPEG00000001739, LPERR06G04190, LPERR06G13850, LPERR03G02980, LPERR08G07960, LPERR12G01720, LPERR03G22580, LPERR03G06610, LPERR07G10130, LPERR02G01410, LPERR01G10260, LPERR04G08160, LPERR03G24960, LPERR03G03340, LPERR03G22020, LPERR02G25900, LPERR12G00870, LPERR11G07400, LPERR07G23440, LPERR02G11890, LPERR01G22020, LPERR12G14650
